L-valine biosynthesis in Streptomyces chartreusis

Class: Amino-acid biosynthesis. Proteins placed by automatic annotation (unreviewed entries).

Sub-pathway: L-valine from pyruvate
Step 1 of 4: acetolactate synthase (EC 2.2.1.6). Genes: HUT05_14850 (A0A7H8T4X3), ilvN (HUT05_14845, A0A7H8T661)
  2 pyruvate + H(+) = (2S)-2-acetolactate + CO2 [RHEA:25249]
Step 2 of 4: ketol-acid reductoisomerase (NADP(+)) (EC 1.1.1.86); ketol-acid reductoisomerase [NAD(P)(+)] (EC 1.1.1.383). Genes: ilvC (HUT05_14840, A0A7H8T4Y3)
  (2R)-2,3-dihydroxy-3-methylbutanoate + NADP(+) = (2S)-2-acetolactate + NADPH + H(+) [RHEA:22068]
  (2R,3R)-2,3-dihydroxy-3-methylpentanoate + NADP(+) = (S)-2-ethyl-2-hydroxy-3-oxobutanoate + NADPH + H(+) [RHEA:13493]
Step 3 of 4: dihydroxy-acid dehydratase (EC 4.2.1.9). Genes: ilvD (HUT05_21130, A0A7H8T8B2)
  (2R)-2,3-dihydroxy-3-methylbutanoate = 3-methyl-2-oxobutanoate + H2O [RHEA:24809]
  (2R,3R)-2,3-dihydroxy-3-methylpentanoate = (S)-3-methyl-2-oxopentanoate + H2O [RHEA:27694]
Step 4 of 4: branched-chain-amino-acid transaminase (EC 2.6.1.42). Genes: HUT05_14775 (A0A7H8T4U0)
  L-valine + 2-oxoglutarate = 3-methyl-2-oxobutanoate + L-glutamate [RHEA:24813]
  L-leucine + 2-oxoglutarate = 4-methyl-2-oxopentanoate + L-glutamate [RHEA:18321]
  L-isoleucine + 2-oxoglutarate = (S)-3-methyl-2-oxopentanoate + L-glutamate [RHEA:24801]
